One subsystem of Path2Models BMID000000142742, a genome-scale metabolic model of Candidatus Uzinura diaspidicola str. ASNER: 1 reaction and 1 gene.
The model assigns no subsystems; reactions are grouped by the KEGG pathway of their KEGG reaction, so a group may be only a fragment of its pathway. Arrows are two-way because the pipeline did not curate directions.

reaction | equation | compartment | EC | gene rule | PMID
D-Ribulose-5-phosphate 3-epimerase | D-xylulose 5-phosphate(2-) <-> D-ribulose 5-phosphate(2-) | intracellular | 5.1.3.1 | ASNER_202 | -

Subsystem: Pentose and glucuronate interconversions